A KEGG organism pathway
Organism: Telmatocola sphagniphila (Prokaryotes > Bacteria > Planctomycetota > Telmatocola)
Genes are placed on KEGG's reference pathway by orthology. The organism may not use every step.

Reactions:
* Palmitoyl-CoA => Hexadecanoic acid. Palmitoyl-CoA + H2O <=> CoA + Hexadecanoic acid (R01274, EC 3.1.2.2, 3.1.2.-). Catalysed by acyl-CoA thioesterase I: KIH39_20920; acyl-CoA thioesterase: KIH39_03090.
* Octadecanoyl-[acyl-carrier protein] => Oleoyl-[acyl-carrier protein]. Octadecanoyl-[acyl-carrier protein] + 2 Reduced ferredoxin + Oxygen + 2 H+ <=> Oleoyl-[acyl-carrier protein] + 2 Oxidized ferredoxin + 2 H2O (R03370, EC 1.14.19.2). Catalysed by acyl-[acyl-carrier protein] desaturase: KIH39_13380.
* Stearoyl-CoA => Oleoyl-CoA. Stearoyl-CoA + 2 Ferrocytochrome b5 + Oxygen + 2 H+ <=> Oleoyl-CoA + 2 Ferricytochrome b5 + 2 H2O (R02222, EC 1.14.19.1). Catalysed by stearoyl-CoA desaturase (Delta-9 desaturase): KIH39_21035, KIH39_09785.
* Palmitoyl-CoA => Palmitoleoyl-CoA. Palmitoyl-CoA + 2 Ferrocytochrome b5 + Oxygen + 2 H+ <=> Palmitoleoyl-CoA + 2 Ferricytochrome b5 + 2 H2O (R12173, EC 1.14.19.1). Catalysed by stearoyl-CoA desaturase (Delta-9 desaturase): KIH39_21035, KIH39_09785.

This pathway is Biosynthesis of unsaturated fatty acids - Telmatocola sphagniphila.
KEGG pathway tsph01040
Class: Metabolism > Lipid metabolism
